16bestgem Fistulifera solaris: L-glutamine biosynthesis III
Organism: Fistulifera solaris
6 reactions and 25 genes.

- D-threo-isocitrate + NADP+ <=> 2-oxoglutarate + CO2 + NADPH in the cytosol. isocitrate dehydrogenase, encoded by (FisN_7Lh268 and FisN_7Hh268) or (FisN_9Lh340 and FisN_9Hh340).
- 2-oxoglutarate + L-glutamine + 2 a reduced ferredoxin [iron-sulfur] cluster + 2 H+ => 2 L-glutamate + 2 an oxidized ferredoxin [iron-sulfur] cluster in the cytosol. glutamate synthase, encoded by (FisN_22Lh214 and FisN_22Hh214) or (FisN_11Lh204 and FisN_11Hh204) or (FisN_37Hh011 and FisN_37Lh011).
- D-threo-isocitrate + NAD+ => 2-oxoglutarate + CO2 + NADH in the cytosol. Beta-ketoglutaric-isocitric carboxylase, encoded by (FisN_15Lh291 and FisN_15Hh291) or (FisN_5Hu016).
- pyruvate + phosphate + ATP <=> phosphoenolpyruvate + AMP + diphosphate + H+ in the cytosol. pyruvate, orthophosphate dikinase, encoded by FisN_17Hh274 and FisN_17Lh274.
- phosphoenolpyruvate + hydrogencarbonate => phosphate + oxaloacetate in the cytosol. phosphoenolpyruvate carboxylase, encoded by (FisN_14Hh329 and FisN_14Lh329) or (FisN_14Hh009 and FisN_16Lh035 and FisN_14Lh009 and FisN_16Hh035) or (FisN_14Hh009 and FisN_14Lh009) or (FisN_16Lh035 and FisN_16Hh035).
- acetyl-CoA + H2O + oxaloacetate => citrate + CoA + H+ in the cytosol. citrate synthase, encoded by (FisN_16Hh174 and FisN_16Lh174) or (FisN_20Lh154 and FisN_20Hh154).